MapMan bin: Protein homeostasis > ubiquitin-proteasome system > N-degron pathways > Pro/N-degron pathway > GID ubiquitination complex > component GID9
Species: Lolium perenne
Database: MapMan bin assignment (PLAZA 5.0)
Identifier: 19.2.1.3.1.9
Parent bin: Protein homeostasis > ubiquitin-proteasome system > N-degron pathways > Pro/N-degron pathway > GID ubiquitination complex

Genes assigned to this bin (1):
- V3.Lp_chr1_0G4384
